Fatty Acid Oxidation (Butanoate) (PW378957)

Organism: Helicobacter bilis ATCC 43879
Category: Metabolic
Propagated by homology from PW001017

Reactions among these elements
1. Butyryl-CoA + an oxidized electron-transfer flavoprotein  + Hydrogen Ion => Crotonoyl-CoA + Reduced electron-transfer flavoprotein

Proteins
1-acylglycerol-3-phosphate O-acyltransferase; Succinyl-CoA:3-ketoacid-coenzyme A transferase subunit A

Genes in the diagram
HRAG_01009, HRAG_00105, HRAG_00593

Compounds and other labels in the diagram
3-Hydroxybutyryl-CoA; Acetoacetyl-CoA; Acetyl-CoA; Adenosine monophosphate; Adenosine triphosphate; an oxidized electron-transfer flavoprotein ; Butyric acid; Butyryl-CoA; Coenzyme A; Crotonoyl-CoA; Hydrogen Ion; NAD; NADH; Protein; Reduced electron-transfer flavoprotein; Water

Description
Fatty acid oxidation is also known as beta-oxidation. Fatty acids are an important energy source because they are anhydrous and can be reduced. Fatty acids are good sources of energy as they yield more energy than carbohydrates. The fatty acid oxidation pathway degrades fatty acids into acetyl-CoA under anaerobic and aerobic conditions. Enzymes of this pathway can process short and long chain fatty acids. The first step in the pathway is the conversion of acyl-CoA to enoyl-CoA. The pathway continues in a cycle, each turn removing two carbon atoms from the input acyl-CoA to produce acetyl-CoA. Each turn also produces NADH.